# Protein translocation > chloroplast > inner envelope TIC translocation system > AAA-ATPase motor complex > FtsH12-FtsHi subcomplex

Organism: Ananas comosus
Source: MapMan bin assignment (PLAZA 5.0)

Protein translocation > chloroplast > inner envelope TIC translocation system > AAA-ATPase motor complex > FtsH12-FtsHi subcomplex > component FtsH12 (2):
Aco022804, Aco025225

Protein translocation > chloroplast > inner envelope TIC translocation system > AAA-ATPase motor complex > FtsH12-FtsHi subcomplex > component FtsHi (3):
- Aco007940
- Aco015290
- Aco028947

Identifier: 23.1.3.4.1
Parent bin: Protein translocation > chloroplast > inner envelope TIC translocation system > AAA-ATPase motor complex
Child terms with annotated genes: Protein translocation > chloroplast > inner envelope TIC translocation system > AAA-ATPase motor complex > FtsH12-FtsHi subcomplex > component FtsH12 (2); Protein translocation > chloroplast > inner envelope TIC translocation system > AAA-ATPase motor complex > FtsH12-FtsHi subcomplex > component FtsHi (3)
